Organism: Pyrobaculum aerophilum IM2, genome GCF_000007225.1 (Crenarchaeota); 2 of 6 orthologous groups of one pathway present.

- PpsA, Phosphoenolpyruvate synthase/pyruvate phosphate dikinase (COG0574; EC 2.7.9.1;EC 2.7.9.2): PAE_RS08100 (WP_011008652.1, 811 aa), PAE_RS11570 (WP_011009346.1, 915 aa)
  pyruvate + phosphate + ATP = phosphoenolpyruvate + AMP + diphosphate + H(+); pyruvate + ATP + H2O = phosphoenolpyruvate + AMP + phosphate + 2 H(+)
- SuhB, Archaeal fructose-1,6-bisphosphatase (COG0483; EC 3.1.3.11): PAE_RS10335 (WP_011009108.1, 250 aa)
  beta-D-fructose 1,6-bisphosphate + H2O = beta-D-fructose 6-phosphate + phosphate
Not found in this genome: PckA (COG1866), PckG (COG1274), Fbp (COG0158), FbpC (COG3855)

Pathway or system: Gluconeogenesis.
